One subsystem of 1307443.5 (emmamglass/PATHGENN), a genome-scale metabolic model of Fusobacterium hwasookii ChDC F206: 4 reactions and 4 genes.
The model file names no subsystems; reactions are grouped by the subsystem or pathway that their identifiers have in BiGG, VMH, KEGG or MetaCyc, so a group may be only a fragment of its pathway.
Gene identifiers with a prefix, such as eav:EH197_03245, appear to be sequence matches in KEGG and can belong to other species.

reaction | equation | compartment | EC | gene rule | PMID
rxn07486 | L-Ascorbate + Protein N-pros-phosphohistidine <=> L-Ascorbate 6-phosphate + Protein histidine | cytosol | 2.7.1.69 | eav:EH197_03245 | -
L-ascorbate 6-phosphate lactonase | H2O + L-Ascorbate 6-phosphate <=> 3-keto-L-gulonate-6-phosphate | cytosol | 3.1.1.- | dzc:W909_18380 | -
D-Glucuronolactone:NAD+ oxidoreductase | Glucurone + 2 H2O + NAD <=> D-Glucarate + NADH + 3 H+ | cytosol | 1.2.1.3 | fhw:RN87_05310 | -
L-Gulono-1,4-lactone lactonohydrolase | L-Gulonolactone + H2O <=> Gulonate + H+ | cytosol | 3.1.1.17, 3.1.1.25 | psl:Psta_4204 | -

Subsystem: Ascorbate and aldarate metabolism